Organism: Arenimonas fontis. Proteins placed by automatic annotation (unreviewed entries).

Sub-pathway: isocitrate from oxaloacetate
Step 1 of 2: citrate synthase (unknown stereospecificity) (EC 2.3.3.16); citrate (Si)-synthase (EC 2.3.3.1). Genes: F0415_05205 (A0A5B2ZB23)
  oxaloacetate + acetyl-CoA + H2O = citrate + CoA + H(+) [RHEA:16845]
Step 1 of 2: citrate synthase (unknown stereospecificity) (EC 2.3.3.16); citrate (Si)-synthase (EC 2.3.3.1); 2-methylcitrate synthase (EC 2.3.3.5). Genes: prpC (F0415_02070, A0A5B2ZDU8)
  oxaloacetate + acetyl-CoA + H2O = citrate + CoA + H(+) [RHEA:16845]
  propanoyl-CoA + oxaloacetate + H2O = (2S,3S)-2-methylcitrate + CoA + H(+) [RHEA:23780]
Step 2 of 2: aconitate hydratase (EC 4.2.1.3). Genes: acnA (F0415_00580, A0A5B2ZFQ1)
  citrate = D-threo-isocitrate [RHEA:10336]

Sub-pathway: succinate from succinyl-CoA (ligase route)
Step 1 of 1: succinate--CoA ligase (ADP-forming) (EC 6.2.1.5); succinate--CoA ligase (GDP-forming) (EC 6.2.1.4). Genes: sucD (F0415_06605, A0A5B2Z9T7), sucC (F0415_06610, A0A5B2ZAE9)
  succinate + ATP + CoA = succinyl-CoA + ADP + phosphate [RHEA:17661]
  GTP + succinate + CoA = succinyl-CoA + GDP + phosphate [RHEA:22120]

Sub-pathway: fumarate from succinate (eukaryal route)
Step 1 of 1: succinate dehydrogenase (EC 1.3.5.1). Genes: F0415_08925 (A0A5B2Z6M9)
  a quinone + succinate = fumarate + a quinol [RHEA:40523]

Sub-pathway: (S)-malate from fumarate
Step 1 of 1: fumarate hydratase (EC 4.2.1.2). Genes: fumC (F0415_01055, A0A5B2ZGD1)
  (S)-malate = fumarate + H2O [RHEA:12460]

Not placed at a step:
Other members. Genes: sdhD (F0415_08930, A0A5B2Z8X2)

Pathway: tricarboxylic acid cycle (carbohydrate metabolism) in Arenimonas fontis.
